D-ribose degradation in Amantichitinum ursilacus

Class: Carbohydrate metabolism. Proteins placed by automatic annotation (unreviewed entries).

Sub-pathway: D-ribose 5-phosphate from beta-D-ribopyranose
Step 1 of 2: D-ribose pyranase (EC 5.4.99.62). Genes: rbsD (WG78_20115, A0A0N0GL30)
  beta-D-ribopyranose = beta-D-ribofuranose [RHEA:25432]
Step 2 of 2: ribokinase (EC 2.7.1.15). Genes: rbsK (WG78_20110, A0A0N0XGC9)
  D-ribose + ATP = D-ribose 5-phosphate + ADP + H(+) [RHEA:13697]
